S-adenosyl-L-methionine biosynthesis in Evtepia gabavorous

Class: Amino-acid biosynthesis. Proteins placed by automatic annotation (unreviewed entries).

Sub-pathway: S-adenosyl-L-methionine from L-methionine
Step 1 of 1: methionine adenosyltransferase (EC 2.5.1.6). Genes: metK (DV520_10175, A0A3E2B1M4)
  L-methionine + ATP + H2O = S-adenosyl-L-methionine + phosphate + diphosphate [RHEA:21080]
